UDP-α-D-glucose biosynthesis I

Organism: Malus domestica
Source: MdomesticaCyc enzyme list, placed on PMN pathways by enzyme name (computationally predicted pathway/genome database)

Reaction steps:
1. D-glucopyranose 6-phosphate <=> α-D-glucopyranose 1-phosphate (EC 5.4.2.2; PHOSPHOGLUCMUT-RXN)
   enzyme: phosphoglucomutase, encoded by MD01G1108200, MD01G1192300, MD07G1174200, MD09G1257200, MD12G1100300, MD13G1021000, MD16G1022300, MD16G1023700, MD00G1003800
2. α-D-glucopyranose 1-phosphate + UTP + H+ <=> UDP-α-D-glucose + diphosphate (EC 2.7.7.64, 2.7.7.9; GLUC1PURIDYLTRANS-RXN)
   no enzyme is linked to this step in the database

Genes (9): MD01G1108200, MD01G1192300, MD07G1174200, MD09G1257200, MD12G1100300, MD13G1021000, MD16G1022300, MD16G1023700, MD00G1003800

Identifier: PWY-7343
Synonyms: UDP-D-glucose biosynthesis
Pathway class: UDP-sugar Biosynthesis
Part of: sucrose biosynthesis I (from photosynthesis)
Evidence in the reference record: experimental

Summary (from the reference record of this pathway):
D-glucose is an extremely abundant monosaccharide that is used as an energy source in most organisms, from bacteria to humans. In humans D-glucose is the key source of energy, through aerobic respiration, but other organisms can also metabolize glucose by anaerobic respiration and fermentation. D-Glucose is also used as a precursor for the synthesis of several important substances, such as cellulose and chitin. Many organisms store glucose as an energy and carbon reserve in the form of polymers such as starch and glycogen. In addition, D-glucose is often added onto certain proteins and lipids through glycosylation, which is often critical for their functioning. The form of D-glucose used in biosynthesis is the activated sugar-nucleotide form, and usually the UDP-derived form UDP-α-D-glucose. This common activated form of glucose participates in a variety of enzymatic reactions in the cell, including the synthesis of many polysaccharaides (such as glycogen, starch, laminarin and cellulose), disaccharides (such as sucrose and α,α-trehalose) and a very large number of β-glucosides. It is also the starting molecule for the synthesis of many modified sugars that participate in the synthesis of surface polysaccharides such as the O-antigens of Gram-negative bacteria and the S-layer of Gram-positive bacteria (see superpathway of UDP-glucose-derived O-antigen building blocks biosynthesis). UDP-α-D-glucose can be converted by the enzyme EC 5.1.3.2, UDP-glucose 4-epimerase into UDP-α-D-galactose, which is a precursor for many polysaccharides on its own. It has been suggested that UDP-D-glucose can also act as an extracellular signaling molecule [PMID 12695547].
